Secondary metabolism > phenolics > p-coumaroyl-CoA biosynthesis > phenylalanine ammonia lyase activity > phenylalanine ammonia lyase (PAL)
Eucalyptus grandis, MapMan bin assignment (PLAZA 5.0)

Identifier: 9.2.1.1.1
Parent bin: Secondary metabolism > phenolics > p-coumaroyl-CoA biosynthesis > phenylalanine ammonia lyase activity

Genes assigned to this bin (9):
LOC104454228 LOC104454226 LOC104421783 LOC104454229 LOC104438154 LOC104454954 LOC104454227 LOC104421642 LOC104454225
